EMBL GEMs Moraxella boevrei DSM 14165: Oxidative Phosphorylation
Organism: Moraxella boevrei DSM 14165
12 reactions and 35 genes.
The model file names no subsystems; reactions are grouped by the subsystem or pathway that their identifiers have in BiGG, VMH, KEGG or MetaCyc, so a group may be only a fragment of its pathway.

1. ATP synthase (four protons for one ATP) (periplasm) (ATPS4rpp), EC 3.6.3.14
   ADP [cytosol] + Phosphate [cytosol] + 4 H+ [periplasm] => ATP [cytosol] + 3 H+ [cytosol] + H2O [cytosol]
   Genes: WP_009767361.1 and WP_019519443.1 and WP_019519444.1 and WP_019519445.1 and WP_019519446.1 and WP_019519447.1 and WP_019519448.1 and WP_019519449.1

2. L-Lactate dehydrogenase (ubiquinone) (L_LACD2), EC 1.1.2.3
   L-Lactate + Ubiquinone-8 => Pyruvate + Ubiquinol-8  (cytosol)
   Genes: WP_019519015.1

3. NADH dehydrogenase (ubiquinone-8 & 3 protons) (periplasm) (NADH16pp), EC 1.6.5.3
   4 H+ [cytosol] + Nicotinamide adenine dinucleotide - reduced [cytosol] + Ubiquinone-8 [cytosol] => Nicotinamide adenine dinucleotide [cytosol] + Ubiquinol-8 [cytosol] + 3 H+ [periplasm]
   Genes: WP_019520039.1 and WP_019520041.1 and WP_019520048.1 and WP_019520053.1 and WP_019520054.1 and WP_019520055.1 and WP_019520056.1 and WP_019520057.1 and WP_019520058.1 and WP_019520059.1 and WP_019520060.1 and WP_019520061.1 and WP_019520062.1

4. NADH dehydrogenase (demethylmenaquinone-8 & 3 protons) (periplasm) (NADH18pp), EC 1.6.5.3
   2-Demethylmenaquinone 8 [cytosol] + 4 H+ [cytosol] + Nicotinamide adenine dinucleotide - reduced [cytosol] => 2-Demethylmenaquinol 8 [cytosol] + Nicotinamide adenine dinucleotide [cytosol] + 3 H+ [periplasm]
   Genes: WP_019520039.1 and WP_019520041.1 and WP_019520048.1 and WP_019520053.1 and WP_019520054.1 and WP_019520055.1 and WP_019520056.1 and WP_019520057.1 and WP_019520058.1 and WP_019520059.1 and WP_019520060.1 and WP_019520061.1 and WP_019520062.1

5. NAD transhydrogenase (NADTRHD), EC 1.6.1.3
   Nicotinamide adenine dinucleotide + Nicotinamide adenine dinucleotide phosphate - reduced => Nicotinamide adenine dinucleotide - reduced + Nicotinamide adenine dinucleotide phosphate  (cytosol)
   Genes: WP_040631373.1

6. Nitrate reductase (Ubiquinol-8) (periplasm) (NO3R1pp)
   2 H+ [cytosol] + Nitrate [cytosol] + Ubiquinol-8 [cytosol] => H2O [cytosol] + Nitrite [cytosol] + Ubiquinone-8 [cytosol] + 2 H+ [periplasm]
   Genes: WP_019519315.1 and WP_019519316.1 and WP_019519317.1 and WP_019519318.1

7. Succinate dehyrdogenase (SUCD4)
   Flavin adenine dinucleotide reduced + Ubiquinone-8 => Flavin adenine dinucleotide oxidized + Ubiquinol-8  (cytosol)
   Genes: WP_019520678.1 and WP_019520679.1 and WP_019520680.1 and WP_083908873.1

8. Succinate dehydrogenase (irreversible) (SUCDi)
   Ubiquinone-8 + Succinate => Fumarate + Ubiquinol-8  (cytosol)
   Genes: WP_019520678.1 and WP_019520679.1 and WP_019520680.1 and WP_083908873.1

9. Thioredoxin reductase (NADPH) (TRDR), EC 1.8.1.9
   H+ + Nicotinamide adenine dinucleotide phosphate - reduced + Oxidized thioredoxin => Nicotinamide adenine dinucleotide phosphate + Reduced thioredoxin  (cytosol)
   Genes: WP_019520406.1 or WP_019520809.1 or (WP_019519048.1 and WP_019520809.1) or (WP_019520292.1 and WP_019520809.1)

10. L-Lactate dehydrogenase (menaquinone) (L_LACD3), EC 1.1.2.3
   L-Lactate + Menaquinone 8 => Menaquinol 8 + Pyruvate  (cytosol)
   Genes: WP_019519015.1

11. Nitrate reductase (Menaquinol-8) (periplasm) (NO3R2pp)
   2 H+ [cytosol] + Menaquinol 8 [cytosol] + Nitrate [cytosol] => H2O [cytosol] + Menaquinone 8 [cytosol] + Nitrite [cytosol] + 2 H+ [periplasm]
   Genes: WP_019519315.1 and WP_019519316.1 and WP_019519317.1 and WP_019519318.1

12. NADH dehydrogenase (menaquinone-8 & 3 protons) (periplasm) (NADH17pp), EC 1.6.5.3
   4 H+ [cytosol] + Menaquinone 8 [cytosol] + Nicotinamide adenine dinucleotide - reduced [cytosol] => Menaquinol 8 [cytosol] + Nicotinamide adenine dinucleotide [cytosol] + 3 H+ [periplasm]
   Genes: WP_019520039.1 and WP_019520041.1 and WP_019520048.1 and WP_019520053.1 and WP_019520054.1 and WP_019520055.1 and WP_019520056.1 and WP_019520057.1 and WP_019520058.1 and WP_019520059.1 and WP_019520060.1 and WP_019520061.1 and WP_019520062.1